A KEGG organism pathway
Organism: Candidatus Brevifilum fermentans (Prokaryotes > Bacteria > Chloroflexota > Brevifilum)
The steps and any description are KEGG's general ones. This genome's genes are matched to them by orthology.
Only part of this genome's gene assignments is listed here.

## Interactions and regulation (reference wiring, genes placed by orthology)
Tungstate is linked to the complex of CFX1CAM_0487 [tupC] + CFX1CAM_0489 [tupA] (relation type not given).
Lipopolysaccharide is linked to CFX1CAM_1133 [wzt]/CFX1CAM_2145 [wzt] (relation type not given).
Thiamine is linked to CFX1CAM_0503 [thiQ] (relation type not given).
Fe3+ is linked to the complex of malK/CFX1CAM_0784 [afuC] + CFX1CAM_2225 [afuB] (relation type not given).
Heme is linked to the complex of CFX1CAM_2159 [ccmA] + ccmB + ccmC (relation type not given).
Maltose/Maltodextrin is linked to ycjV (relation type not given).
Galactose oligosaccharide/Cyclomaltodextrin/Maltodextrin is linked to the complex of ycjV + malG + CFX1CAM_1440 [ganP] (relation type not given).
Melibiose/Raffinose/Isomaltotriose is linked to ycjV (relation type not given).
Mannitol/D-Sorbitol is linked to ycjV (relation type not given).
Sucrose/Maltose/alpha,alpha-Trehalose is linked to the complex of aglE + ycjV (relation type not given).
Cellobiose is linked to ycjV (relation type not given).
alpha-1,5-L-Arabinobiose/alpha-1,5-L-Arabinotriose/alpha-1,5-L-Arabinotetraose is linked to ycjV (relation type not given).
Chitobiose is linked to ycjV (relation type not given).
D-Glucose/D-Mannose is linked to ycjV (relation type not given).
Adenosine/Inosine/Uridine is linked to the complex of CFX1CAM_0082 [nupC] + tsgD/yufO + CFX1CAM_1324 [nupB] (relation type not given).
Zinc cation is linked to the complex of zurA + CFX1CAM_2244 [znuA] (relation type not given).
AI-2/D-Ribose/D-Xylose is linked to the complex of CFX1CAM_1373 [rbsA] + CFX1CAM_1374 [rbsC] (relation type not given).
Biotin is linked to the complex of CFX1CAM_0637 [ecfT] + CFX1CAM_0458 [ecfA1] (relation type not given).
sn-Glycerol 3-phosphate is linked to yurJ (relation type not given).

## Genes
CFX1CAM_0784: conserved protein of unknown function [K02010; EC 7.2.2.7]
malK (CFX1CAM_2224): Trehalose/maltose import ATP-binding protein MalK [K02010; EC 7.2.2.7]
CFX1CAM_2225: putative ABC transporter, permease protein [K02011]
CFX1CAM_0503: putative ABC transporter, ATP-binding component [K02062; EC 7.6.2.15]
CFX1CAM_2159: conserved protein of unknown function [K02193; EC 7.6.2.5]
ccmB (CFX1CAM_2158): heme exporter protein B [K02194]
ccmC (CFX1CAM_2157): heme exporter protein C [K02195]
CFX1CAM_0489: putative ABC transporter anion-binding protein HVO_1888 [K05772]
yurJ (CFX1CAM_2233): Uncharacterized ABC transporter ATP-binding protein YurJ [K05816; EC 7.6.2.10]
CFX1CAM_0487: ABC-type transporter, ATPase component [K06857; EC 7.3.2.6]
CFX1CAM_1133: ABC transporter related [K09691; EC 7.5.2.14]
CFX1CAM_2145: putative polysaccharide ABC transporter ATP-binding protein [K09691; EC 7.5.2.14]
CFX1CAM_2244: Periplasmic solute binding protein [K09815]
zurA (CFX1CAM_2243): Zinc uptake system ATP-binding protein ZurA [K09817; EC 7.2.2.20]
ycjV (CFX1CAM_1457): multiple sugar transport system ATP-binding protein [K10112; EC 7.5.2.-]
aglE (CFX1CAM_1435): alpha-glucoside transport system substrate-binding protein [K10232]
CFX1CAM_1374: Monosaccharide-transporting ATPase [K10440]
CFX1CAM_1373: ABC transporter related [K10441; EC 7.5.2.7]
CFX1CAM_1440: putative Maltose transport system permease protein MalF [K15771]
malG (CFX1CAM_1439): arabinogalactan oligomer / maltooligosaccharide transport system permease protein [K15772]
CFX1CAM_0637: Cobalt transport protein [K16785]
CFX1CAM_0458: putative enzyme [K16786; EC 7.-.-.-]
CFX1CAM_0689: ABC transporter related protein [K18887]
CFX1CAM_0688: conserved membrane protein of unknown function [K18888]
CFX1CAM_1324: ABC-type uncharacterized transport system, permease component [K23535]
CFX1CAM_0082: putative ABC uptake transporter, permease protein [K23536]
tsgD (CFX1CAM_1327): Glucose import ATP-binding protein TsgD13 [K23537]
yufO (CFX1CAM_1955): Uncharacterized ABC transporter ATP-binding protein YufO [K23537]

Name of this pathway: ABC transporters - Candidatus Brevifilum fermentans
KEGG pathway abat02010
Class: Environmental Information Processing > Membrane transport
